Organism: Streptomyces mesophilus. Proteins placed by automatic annotation (unreviewed entries).

Other members. Genes: G6045_11265 (A0A6G4XHX4)

Pathway: UDP-alpha-D-xylose biosynthesis (nucleotide-sugar biosynthesis) in Streptomyces mesophilus.
